Eggerthella guodeyinii HF-1101
==============================

Carbohydrate-active enzymes of this genome, by CAZy family (locus or protein name [GenBank protein]).
Taxonomy ID: 2690837
Lineage: cellular organisms; Bacteria; Bacillati; Actinomycetota; Coriobacteriia; Eggerthellales; Eggerthellaceae; Eggerthella
Glycoside Hydrolases (GH) in 5 proteins; GlycosylTransferases (GT) in 29 proteins; Carbohydrate Esterases (CE) in 2 proteins

GH2 (1): GS424_006205 [QOS69434.1]
GH3 (1): GS424_015575 [QOS67902.1]
GH25 (1): GS424_014515 [QOS67704.1]
GH30 (1): GS424_001250 [QOS68529.1]
GH73 (1): GS424_011630 [QOS67179.1]
GT2 (10): GS424_011625 [QOS67178.1]; GS424_011640 [QOS67181.1]; GS424_011590 [QOS67174.1]; GS424_013940 [QOS67601.1]; GS424_011670 [QOS67187.1]; GS424_006535 [QOS69497.1]; GS424_006250 [QOS69441.1]; GS424_011570 [QOS67170.1]; GS424_009845 [QOS66858.1]; GS424_011585 [QOS67173.1]
GT4 (7): GS424_010865 [QOS67046.1]; GS424_011550 [QOS67166.1]; GS424_010845 [QOS67042.1]; GS424_011490 [QOS67157.1]; GS424_011575 [QOS67171.1]; GS424_003825 [QOS69951.1]; GS424_003835 [QOS68989.1]
GT4+GT2 (1): GS424_011650 [QOS67183.1]
GT20 (1): GS424_011225 [QOS67105.1]
GT26 (1): GS424_003805 [QOS68986.1]
GT28 (2): GS424_011865 (MurG) [QOS67217.1]; GS424_006505 [QOS69492.1]
GT51 (3): GS424_003475 [QOS68931.1]; GS424_013290 [QOS67485.1]; GS424_014510 [QOS67703.1]
GT119 (3): GS424_006630 (RodA) [QOS69515.1]; GS424_011870 [QOS67218.1]; GS424_017460 [QOS68238.1]
CE4 (1): GS424_017275 [QOS70093.1]
CE9 (1): GS424_012295 (NagA) [QOS67292.1]